Organism: Plenodomus lingam JN3. Proteins placed by automatic annotation (unreviewed entries).

Member: very-long-chain (3R)-3-hydroxyacyl-CoA dehydratase (EC 4.2.1.134). Genes: LEMA_P110230.1 (E4ZZG3), LEMA_P104360.1 (E5A109)
  a very-long-chain (3R)-3-hydroxyacyl-CoA = a very-long-chain (2E)-enoyl-CoA + H2O [RHEA:45812]
Member: very-long-chain 3-oxoacyl-CoA reductase (EC 1.1.1.330). Genes: LEMA_P058940.1 (E4ZHM7)
  a very-long-chain (3R)-3-hydroxyacyl-CoA + NADP(+) = a very-long-chain 3-oxoacyl-CoA + NADPH + H(+) [RHEA:48680]

Pathway: fatty acid biosynthesis (lipid metabolism) in Plenodomus lingam JN3.
